Organism: Croceicoccus ponticola. Proteins placed by automatic annotation (unreviewed entries).

Sub-pathway: CoA from (R)-pantothenate
Step 1 of 5: pantothenate kinase (EC 2.7.1.33). Genes: coaX (EKN06_02245, A0A437H266)
  (R)-pantothenate + ATP = (R)-4'-phosphopantothenate + ADP + H(+) [RHEA:16373]
Step 3 of 5: phosphopantothenoylcysteine decarboxylase (EC 4.1.1.36); phosphopantothenate--cysteine ligase (CTP) (EC 6.3.2.5). Genes: coaBC (EKN06_08540, A0A437GX62)
  N-[(R)-4-phosphopantothenoyl]-L-cysteine + H(+) = (R)-4'-phosphopantetheine + CO2 [RHEA:16793]
  (R)-4'-phosphopantothenate + L-cysteine + CTP = N-[(R)-4-phosphopantothenoyl]-L-cysteine + CMP + diphosphate + H(+) [RHEA:19397]
Step 4 of 5: pantetheine-phosphate adenylyltransferase (EC 2.7.7.3). Genes: coaD (EKN06_03265, A0A437H119)
  (R)-4'-phosphopantetheine + ATP + H(+) = 3'-dephospho-CoA + diphosphate [RHEA:19801]
Step 5 of 5: dephospho-CoA kinase (EC 2.7.1.24). Genes: coaE (EKN06_07160, A0A437GYE9)
  3'-dephospho-CoA + ATP = ADP + CoA + H(+) [RHEA:18245]

Pathway: coenzyme A biosynthesis (cofactor biosynthesis) in Croceicoccus ponticola.
